L-tyrosine biosynthesis in Salisediminibacterium halotolerans

Class: Amino-acid biosynthesis. Proteins placed by automatic annotation (unreviewed entries).

Sub-pathway: (4-hydroxyphenyl)pyruvate from prephenate (NAD(+) route)
Step 1 of 1: prephenate dehydrogenase (EC 1.3.1.12). Genes: SAMN05444126_10155 (A0A1H9P220)
  prephenate + NAD(+) = 3-(4-hydroxyphenyl)pyruvate + CO2 + NADH [RHEA:13869]
